A KEGG organism pathway
Organism: Emys orbicularis (European pond turtle) (Eukaryotes > Animals > Reptiles > Testudines)
The steps and any description are KEGG's general ones. This genome's genes are matched to them by orthology.
Only part of this genome's gene assignments is listed here.

[Genes]
* IDE (135880831): insulysin [K01408; EC 3.4.24.56]
* ITGB3 (135894629): integrin beta 3 [K06493]

This pathway is Virion - Herpesvirus - Emys orbicularis (European pond turtle).
KEGG pathway eob03266
Class: Genetic Information Processing > Information processing in viruses
